Phytohormone action > auxin > transport > polar auxin transport > regulatory protein (BIG)
Aegilops tauschii, MapMan bin assignment (PLAZA 5.0)

Identifier: 11.2.4.1.3
Parent bin: Phytohormone action > auxin > transport > polar auxin transport

Genes assigned to this bin (1):
- AET5Gv20420900
